One subsystem of Gut microbiome atlas model msp_0920, a genome-scale metabolic model of unclassified Prevotellaceae (metagenomic species pangenome msp_0920): 16 reactions.
The model file names no subsystems; reactions are grouped by the subsystem or pathway that their identifiers have in BiGG, VMH, KEGG or MetaCyc, so a group may be only a fragment of its pathway.

- H2O + Chitobiose => 2 N-Acetyl-D-glucosamine in the cytosol. Hexosaminidase (EC 3.2.1.52), no gene assigned.
- H2O + N-Acetyl-D-glucosamine 6-phosphate => Acetate + D-Glucosamine phosphate in the cytosol. N-Acetyl-D-glucosamine-6-phosphate amidohydrolase (EC 3.5.1.25), no gene assigned.
- H2O + D-Glucosamine phosphate <=> NH3 + D-fructose-6-phosphate in the cytosol. D-Glucosamine-6-phosphate ketol-isomerase(deaminating) (EC 3.5.99.6), no gene assigned.
- D-Glucosamine1-phosphate <=> D-Glucosamine phosphate in the cytosol. D-Glucosamine 1-phosphate 1,6-phosphomutase (EC 5.4.2.10, 5.4.2.2), no gene assigned.
- H2O + Phosphoenolpyruvate + N-Acetylmannosamine 6-phosphate => Phosphate + H+ + N-Acetylneuraminate 9-phosphate in the cytosol. N-Acetylneuraminate 9-phosphate pyruvate-lyase (EC 2.5.1.56, 2.5.1.57), no gene assigned.
- Acetyl-CoA + D-Glucosamine1-phosphate => CoA + H+ + N-Acetyl-D-glucosamine1-phosphate in the cytosol. Acetyl-CoA:D-glucosamine-1-phosphate N-acetyltransferase (EC 2.3.1.157, 2.3.1.4), no gene assigned.
- UTP + N-Acetyl-D-glucosamine1-phosphate <=> PPi + UDP-N-acetylglucosamine in the cytosol. UTP:N-acetyl-alpha-D-glucosamine-1-phosphate uridylyltransferase (EC 2.7.7.23), no gene assigned.
- UDP-N-acetylglucosamine <=> UDP-N-acetyl-D-mannosamine in the cytosol. UDP-N-acetyl-D-glucosamine 2-epimerase (EC 5.1.3.14), no gene assigned.
- H2O + UDP-N-acetyl-D-mannosamine => UDP + N-Acetyl-D-mannosamine in the cytosol. rxn01953 (EC 3.1.4.-, 5.1.3.14), no gene assigned.
- H2O + Phosphoenolpyruvate + N-Acetyl-D-mannosamine => Phosphate + H+ + Neu5Ac in the cytosol. N-Acetylneuraminate pyruvate-lyase (pyruvate-phosphorylating) (EC 2.5.1.56, 4.1.3.19), no gene assigned.
- H2O + 2 NAD + UDP-N-acetyl-D-mannosamine => 2 NADH + 3 H+ + UDP-N-acetyl-D-mannosaminouronate in the cytosol. UDP-N-acetyl-D-mannosamine:NAD+ 1-oxidoreductase (EC 1.1.1.-), no gene assigned.
- UDP-N-acetylglucosamine + Phosphoenolpyruvate <=> Phosphate + H+ + UDP-N-acetylglucosamine enolpyruvate in the cytosol. Phosphoenolpyruvate:UDP-N-acetyl-D-glucosamine (EC 2.5.1.7), no gene assigned.
- NADH + H+ + UDP-N-acetylglucosamine enolpyruvate => NAD + UDP-MurNAc in the cytosol. UDP-N-acetylmuramate:NADP+ oxidoreductase (EC 1.1.1.158), no gene assigned.
- NADPH + H+ + UDP-N-acetylglucosamine enolpyruvate => NADP + UDP-MurNAc in the cytosol. UDP-N-acetylmuramate:NADP+ oxidoreductase (EC 1.1.1.158), no gene assigned.
- H2O + 2 NAD + UDP-N-acetyl-D-galactosamine => 2 NADH + 3 H+ + UDP-N-acetyl-D-galactosaminuronic acid in the cytosol. rxn04703 (EC 1.1.1.-), no gene assigned.
- Undecaprenylphosphate + UDP-L-Ara4FN <=> UDP + Undecaprenyl phosphate alpha-L-Ara4FN in the cytosol. rxn07476 (EC 2.7.8.-), no gene assigned.

Subsystem: Amino sugar and nucleotide sugar metabolism